L-methionine biosynthesis via de novo pathway in Clostridium cellulovorans 743B

Class: Amino-acid biosynthesis. Proteins placed by automatic annotation (unreviewed entries).

Sub-pathway: L-homoserine from L-aspartate
Step 1 of 3: aspartate kinase (EC 2.7.2.4). Genes: Clocel_1797 (D9SL25), Clocel_2740 (D9SRK8), Clocel_0634 (D9SRN8)
  L-aspartate + ATP = 4-phospho-L-aspartate + ADP [RHEA:23776]
Step 2 of 3: aspartate-semialdehyde dehydrogenase (EC 1.2.1.11). Genes: asd (Clocel_1982, D9SLZ5)
  L-aspartate 4-semialdehyde + phosphate + NADP(+) = 4-phospho-L-aspartate + NADPH + H(+) [RHEA:24284]
Step 3 of 3: homoserine dehydrogenase (EC 1.1.1.3). Genes: Clocel_2875 (D9SSQ8)
  L-homoserine + NADP(+) = L-aspartate 4-semialdehyde + NADPH + H(+) [RHEA:15761]

Sub-pathway: L-methionine from L-homocysteine (MetH route)
Step 1 of 1: methionine synthase (EC 2.1.1.13). Genes: Clocel_2896 (D9SSS9)
  (6S)-5-methyl-5,6,7,8-tetrahydrofolate + L-homocysteine = (6S)-5,6,7,8-tetrahydrofolate + L-methionine [RHEA:11172]

Sub-pathway: O-acetyl-L-homoserine from L-homoserine
Step 1 of 1: homoserine O-acetyltransferase (EC 2.3.1.31). Genes: metAA (Clocel_2149, D9SN26)
  L-homoserine + acetyl-CoA = O-acetyl-L-homoserine + CoA [RHEA:13701]
